Organism: Glycine soja
Source: PlantRegMap (part 2 of 2)
Method: promoter scan with the factor's binding motif, no further support

Genes with the motif in their promoter, continued:
glysoja_044683, glysoja_005166, glysoja_025980, glysoja_032593, glysoja_044000, glysoja_005510, glysoja_014328, glysoja_049793, glysoja_045403, glysoja_015009, glysoja_038730, glysoja_018624, glysoja_018663, glysoja_035277, glysoja_031041, glysoja_038044, glysoja_004389, glysoja_008925, glysoja_005842, glysoja_007255, glysoja_042309, glysoja_040422, glysoja_030532, glysoja_038191, glysoja_041402,
glysoja_024273, glysoja_032397, glysoja_036928, glysoja_009708, glysoja_040065, glysoja_036487, glysoja_014129, glysoja_002001, glysoja_038263, glysoja_038558, glysoja_006759, glysoja_030686, glysoja_000521, glysoja_045842, glysoja_048250, glysoja_032141, glysoja_046404, glysoja_023232, glysoja_005788, glysoja_030829, glysoja_000836, glysoja_031080, glysoja_024708, glysoja_047852, glysoja_044532,
glysoja_031736, glysoja_038512, glysoja_047120, glysoja_015126, glysoja_025482, glysoja_007864, glysoja_013379, glysoja_045452, glysoja_044292, glysoja_042912, glysoja_022443, glysoja_024183, glysoja_015790, glysoja_004235, glysoja_019979, glysoja_020698, glysoja_013049, glysoja_015961, glysoja_033362, glysoja_019858, glysoja_028493, glysoja_042964, glysoja_034721, glysoja_006192, glysoja_036238,
glysoja_010566, glysoja_004904, glysoja_021204, glysoja_003783, glysoja_037933, glysoja_012750, glysoja_038793, glysoja_037286, glysoja_008904, glysoja_007078, glysoja_032896, glysoja_043414, glysoja_015164, glysoja_030631, glysoja_007462, glysoja_014825, glysoja_030811, glysoja_049432, glysoja_040850, glysoja_043749, glysoja_006032, glysoja_048364, glysoja_008035, glysoja_041784, glysoja_016636,
glysoja_000079, glysoja_048956, glysoja_025718, glysoja_046211, glysoja_037032, glysoja_004254, glysoja_044075, glysoja_019692, glysoja_028338, glysoja_019606, glysoja_006018, glysoja_037116, glysoja_034814, glysoja_034243, glysoja_030425, glysoja_040016, glysoja_003901, glysoja_005641, glysoja_027192, glysoja_035877, glysoja_003632, glysoja_044408, glysoja_038326, glysoja_006086, glysoja_009585,
glysoja_040882, glysoja_004381, glysoja_025617, glysoja_001853, glysoja_044584, glysoja_027672, glysoja_001553, glysoja_011949, glysoja_005446, glysoja_029080, glysoja_015670, glysoja_012307, glysoja_009039, glysoja_037691, glysoja_008511, glysoja_034727, glysoja_029604, glysoja_021391, glysoja_047757, glysoja_042423, glysoja_002964, glysoja_007133, glysoja_015767, glysoja_012232, glysoja_010066,
glysoja_008079, glysoja_036970, glysoja_029502, glysoja_021348, glysoja_021031, glysoja_037589, glysoja_025268, glysoja_039448, glysoja_004248, glysoja_010885, glysoja_005666, glysoja_042907, glysoja_022463, glysoja_022708, glysoja_005846, glysoja_022765, glysoja_029000, glysoja_012148, glysoja_003696, glysoja_017477, glysoja_022067, glysoja_011024, glysoja_031194, glysoja_019643, glysoja_045640,
glysoja_047985, glysoja_000299, glysoja_014372, glysoja_024146, glysoja_006661, glysoja_033907, glysoja_027582, glysoja_020063, glysoja_047963, glysoja_023627, glysoja_040052, glysoja_029651, glysoja_045297, glysoja_019579, glysoja_038812, glysoja_016009, glysoja_023140, glysoja_004963, glysoja_003677, glysoja_027408, glysoja_039333, glysoja_017096, glysoja_040200, glysoja_027726, glysoja_041586,
glysoja_003597, glysoja_043245, glysoja_041775, glysoja_023542, glysoja_024172, glysoja_034809, glysoja_015264, glysoja_002879, glysoja_050251, glysoja_007135, glysoja_004380, glysoja_047135, glysoja_041055, glysoja_011703, glysoja_017518, glysoja_042994, glysoja_026703, glysoja_044425, glysoja_007952, glysoja_005477, glysoja_004480, glysoja_030049, glysoja_010220, glysoja_048683, glysoja_031371,
glysoja_010338, glysoja_012617, glysoja_010884, glysoja_044200, glysoja_019115, glysoja_006014, glysoja_039120, glysoja_043485, glysoja_035511, glysoja_017380, glysoja_048361, glysoja_001221, glysoja_043706, glysoja_034825, glysoja_049378, glysoja_015299, glysoja_033532, glysoja_015156, glysoja_043154, glysoja_039678, glysoja_015837, glysoja_013762, glysoja_029585, glysoja_005269, glysoja_019194,
glysoja_045857, glysoja_041421, glysoja_019668, glysoja_005738, glysoja_036673, glysoja_048889, glysoja_045250, glysoja_033715, glysoja_015746, glysoja_008994, glysoja_030003, glysoja_023273, glysoja_031293, glysoja_046028, glysoja_029940, glysoja_028245, glysoja_006179, glysoja_008335, glysoja_036781, glysoja_026153, glysoja_038995, glysoja_038876, glysoja_003787, glysoja_008620, glysoja_013425,
glysoja_005218, glysoja_014925, glysoja_032953, glysoja_033813, glysoja_019051, glysoja_041068, glysoja_011627, glysoja_003368, glysoja_028939, glysoja_021930, glysoja_042574, glysoja_010501, glysoja_018364, glysoja_013301, glysoja_021832, glysoja_036758, glysoja_046810, glysoja_008579, glysoja_032511, glysoja_021622, glysoja_006563, glysoja_032676, glysoja_003398, glysoja_014189, glysoja_021180,
glysoja_049294, glysoja_011882, glysoja_041035, glysoja_006394, glysoja_046951, glysoja_036478, glysoja_003292, glysoja_016681, glysoja_023268, glysoja_010453, glysoja_019022, glysoja_019361, glysoja_043520, glysoja_049468, glysoja_032119, glysoja_034059, glysoja_006393, glysoja_046384, glysoja_030536, glysoja_007906, glysoja_012626, glysoja_013015, glysoja_029038, glysoja_026004, glysoja_043044,
glysoja_004571, glysoja_036745, glysoja_027286, glysoja_027051, glysoja_011740, glysoja_029818, glysoja_033790, glysoja_049536, glysoja_033755, glysoja_017713, glysoja_015991, glysoja_049865, glysoja_027893, glysoja_007852, glysoja_003261, glysoja_006214, glysoja_031224, glysoja_002720, glysoja_015821, glysoja_031680, glysoja_028134, glysoja_039481, glysoja_037845, glysoja_029041, glysoja_015250,
glysoja_029364, glysoja_026176, glysoja_028047, glysoja_040313, glysoja_017681, glysoja_029321, glysoja_035739, glysoja_022853, glysoja_017488, glysoja_011893, glysoja_027714, glysoja_047734, glysoja_029091, glysoja_004645, glysoja_012832, glysoja_016865, glysoja_007932, glysoja_010379, glysoja_016818, glysoja_012635, glysoja_026239, glysoja_041314, glysoja_034964, glysoja_013255, glysoja_048357,
glysoja_042795, glysoja_049569, glysoja_039973, glysoja_035334, glysoja_018426, glysoja_016804, glysoja_011841, glysoja_030906, glysoja_020868, glysoja_008238, glysoja_029737, glysoja_021105, glysoja_035699, glysoja_019728, glysoja_026114, glysoja_017695, glysoja_035922, glysoja_038980, glysoja_042418, glysoja_010164, glysoja_048154, glysoja_040331, glysoja_004057, glysoja_050319, glysoja_015186,
glysoja_031173, glysoja_003601, glysoja_040887, glysoja_041447, glysoja_045211, glysoja_004987, glysoja_023847, glysoja_022037, glysoja_033289, glysoja_008348, glysoja_023343, glysoja_047116, glysoja_035366, glysoja_033714, glysoja_038588, glysoja_050268, glysoja_030107, glysoja_003062, glysoja_022108, glysoja_030651, glysoja_013145, glysoja_015096, glysoja_005761, glysoja_047553, glysoja_043727,
glysoja_005524, glysoja_016312, glysoja_005223, glysoja_013057, glysoja_041318, glysoja_023108, glysoja_047500, glysoja_032812, glysoja_046740, glysoja_020536, glysoja_029606, glysoja_003775, glysoja_037712, glysoja_005795, glysoja_037711, glysoja_012139, glysoja_025134, glysoja_042537, glysoja_025237, glysoja_032354, glysoja_026845, glysoja_050240, glysoja_007093, glysoja_020638, glysoja_022248,
glysoja_043179, glysoja_025414, glysoja_037694, glysoja_013054, glysoja_033436, glysoja_000228, glysoja_005925, glysoja_015084, glysoja_041672, glysoja_017563, glysoja_036694, glysoja_045072, glysoja_009142, glysoja_049336, glysoja_000580, glysoja_020597, glysoja_004497, glysoja_005926, glysoja_012890, glysoja_042242, glysoja_003384, glysoja_008839, glysoja_041510, glysoja_001622, glysoja_001313,
glysoja_010836, glysoja_048781, glysoja_001100, glysoja_013579, glysoja_032537, glysoja_049585, glysoja_000140, glysoja_010868, glysoja_029817, glysoja_042282, glysoja_011526, glysoja_029644, glysoja_014359, glysoja_015177, glysoja_019572, glysoja_034392, glysoja_022732, glysoja_043300, glysoja_039323, glysoja_037249, glysoja_036373, glysoja_034679, glysoja_046027, glysoja_025666, glysoja_042757,
glysoja_026561, glysoja_028032, glysoja_036617, glysoja_027794, glysoja_031487, glysoja_008228, glysoja_040191, glysoja_045685, glysoja_024340, glysoja_044665, glysoja_022092, glysoja_017038, glysoja_043442, glysoja_029981, glysoja_045787, glysoja_027864, glysoja_030250, glysoja_037669, glysoja_003351, glysoja_005181, glysoja_036708, glysoja_040318, glysoja_022011, glysoja_011968, glysoja_036882,
glysoja_017573, glysoja_009686, glysoja_017069, glysoja_024991, glysoja_039720, glysoja_039311, glysoja_030307, glysoja_013925, glysoja_026173, glysoja_049994, glysoja_031305, glysoja_027789, glysoja_035893, glysoja_000318, glysoja_003950, glysoja_037719, glysoja_048473, glysoja_009178, glysoja_047398, glysoja_047009, glysoja_006077, glysoja_029765, glysoja_034137, glysoja_024240, glysoja_002609,
glysoja_039567, glysoja_022001, glysoja_015421, glysoja_002045, glysoja_006266, glysoja_026509, glysoja_025649, glysoja_027184, glysoja_020349, glysoja_006080, glysoja_038513, glysoja_043904, glysoja_032156, glysoja_030223, glysoja_039074, glysoja_032417, glysoja_021614, glysoja_007613, glysoja_040109, glysoja_004257, glysoja_006085, glysoja_024063, glysoja_010253, glysoja_003740, glysoja_035667,
glysoja_033159, glysoja_000418, glysoja_006341, glysoja_044847, glysoja_034745, glysoja_022768, glysoja_033545, glysoja_037921, glysoja_018435, glysoja_021725, glysoja_014813, glysoja_026358, glysoja_037488, glysoja_020422, glysoja_047759, glysoja_034786, glysoja_027093, glysoja_027729, glysoja_041661, glysoja_033593, glysoja_003075, glysoja_012718, glysoja_011594, glysoja_040055, glysoja_008580,
glysoja_034318, glysoja_043512, glysoja_008227, glysoja_026252, glysoja_003318, glysoja_048130, glysoja_008495, glysoja_027906, glysoja_041590, glysoja_036186, glysoja_035102, glysoja_029836, glysoja_043783, glysoja_024993, glysoja_007929, glysoja_044351, glysoja_014026, glysoja_005207, glysoja_010487, glysoja_049113, glysoja_019875, glysoja_007399, glysoja_011541, glysoja_028929, glysoja_039244,
glysoja_036228, glysoja_047846, glysoja_029702, glysoja_044686, glysoja_030563, glysoja_031240, glysoja_007260, glysoja_005754, glysoja_000921, glysoja_041968, glysoja_028664, glysoja_044259, glysoja_043564, glysoja_005922, glysoja_040302, glysoja_046185, glysoja_024184, glysoja_049456, glysoja_020937, glysoja_000255, glysoja_029132, glysoja_000093, glysoja_000027, glysoja_010178, glysoja_030080,
glysoja_020208, glysoja_013581, glysoja_004950, glysoja_018503, glysoja_022828, glysoja_048012, glysoja_035272, glysoja_013603, glysoja_008928, glysoja_029902, glysoja_024405, glysoja_035607, glysoja_029535, glysoja_010864, glysoja_045087, glysoja_036850, glysoja_006412, glysoja_023931, glysoja_011312, glysoja_049796, glysoja_003837, glysoja_007492, glysoja_035118, glysoja_027637, glysoja_007483,
glysoja_039804, glysoja_018444, glysoja_029889, glysoja_033083, glysoja_006203, glysoja_044165, glysoja_035037, glysoja_027594, glysoja_006927, glysoja_003114, glysoja_005437, glysoja_021718, glysoja_035240, glysoja_037047, glysoja_014791, glysoja_025067, glysoja_044313, glysoja_043188, glysoja_021373, glysoja_007125, glysoja_019555, glysoja_041057, glysoja_036268, glysoja_025236, glysoja_022227,
glysoja_008064, glysoja_015339, glysoja_024644, glysoja_042456, glysoja_017336, glysoja_044999, glysoja_007511, glysoja_001545, glysoja_038819, glysoja_025408, glysoja_017894, glysoja_032683, glysoja_014986, glysoja_031965, glysoja_014252, glysoja_016740, glysoja_028850, glysoja_027328, glysoja_031862, glysoja_030894, glysoja_034581, glysoja_026959, glysoja_010675, glysoja_008329, glysoja_010941,
glysoja_044671, glysoja_027405, glysoja_024398, glysoja_025215, glysoja_040101, glysoja_029708, glysoja_038274, glysoja_045053, glysoja_030572, glysoja_033206, glysoja_045469, glysoja_020183, glysoja_016645, glysoja_036886, glysoja_043273, glysoja_002827, glysoja_031074, glysoja_015595, glysoja_002196, glysoja_020701, glysoja_026372, glysoja_027256, glysoja_019451, glysoja_000705, glysoja_037496,
glysoja_048033, glysoja_020493, glysoja_006015, glysoja_033587, glysoja_000786, glysoja_011987, glysoja_022585, glysoja_015972, glysoja_040362, glysoja_023413, glysoja_041533, glysoja_040606, glysoja_043862, glysoja_042498, glysoja_045218, glysoja_009143, glysoja_020585, glysoja_015412, glysoja_006958, glysoja_017786, glysoja_026658, glysoja_003180, glysoja_008239, glysoja_017322, glysoja_004084,
glysoja_008373, glysoja_037179, glysoja_029401, glysoja_001844, glysoja_003367, glysoja_031864, glysoja_032522, glysoja_039673, glysoja_005280, glysoja_032407, glysoja_010833, glysoja_018850, glysoja_027691, glysoja_018030, glysoja_008955, glysoja_024181, glysoja_027212, glysoja_041766, glysoja_010011, glysoja_005604, glysoja_043259, glysoja_026254, glysoja_040739, glysoja_009546, glysoja_019348,
glysoja_043011, glysoja_009152, glysoja_022769, glysoja_025417, glysoja_013686, glysoja_014282, glysoja_014059, glysoja_018693, glysoja_009775, glysoja_046993, glysoja_038456, glysoja_031083, glysoja_005867, glysoja_034579, glysoja_028765, glysoja_014836, glysoja_019501, glysoja_023078, glysoja_028031, glysoja_008309, glysoja_033757, glysoja_002083, glysoja_043517, glysoja_006799, glysoja_014345,
glysoja_046169, glysoja_045516, glysoja_041602, glysoja_018822, glysoja_049713, glysoja_038198, glysoja_007418, glysoja_046155, glysoja_002328, glysoja_023571, glysoja_040934, glysoja_016501, glysoja_025975, glysoja_011317, glysoja_008328, glysoja_030731, glysoja_009138, glysoja_036502, glysoja_043096, glysoja_035908, glysoja_035926, glysoja_009458, glysoja_047375, glysoja_042007, glysoja_003556,
glysoja_032642, glysoja_035564, glysoja_001647, glysoja_008518, glysoja_030608, glysoja_000184, glysoja_035500, glysoja_010111, glysoja_030861, glysoja_002874, glysoja_025823, glysoja_027231, glysoja_019825, glysoja_008680, glysoja_037098, glysoja_011077, glysoja_042712, glysoja_042415, glysoja_019824, glysoja_027429, glysoja_028524, glysoja_017495, glysoja_046318, glysoja_022682, glysoja_040486,
glysoja_023738, glysoja_016273, glysoja_007085, glysoja_032040, glysoja_016241, glysoja_019569, glysoja_002662, glysoja_004022, glysoja_033975, glysoja_050196, glysoja_003838, glysoja_045299, glysoja_001621, glysoja_034737, glysoja_040904, glysoja_049797, glysoja_008968, glysoja_005964, glysoja_034556, glysoja_028316, glysoja_045433, glysoja_024754, glysoja_016357, glysoja_041277, glysoja_019868,
glysoja_018214, glysoja_006692, glysoja_008995, glysoja_038965, glysoja_012146, glysoja_021032, glysoja_037974, glysoja_035125, glysoja_033655, glysoja_017994, glysoja_032696, glysoja_008340, glysoja_011382, glysoja_026216, glysoja_040242, glysoja_043421, glysoja_044118, glysoja_005900, glysoja_021449, glysoja_030927, glysoja_016288, glysoja_008381, glysoja_031117, glysoja_011370, glysoja_000187,
glysoja_029842, glysoja_007179, glysoja_030133, glysoja_008980, glysoja_002488, glysoja_021371, glysoja_003661, glysoja_003216, glysoja_023656, glysoja_045285, glysoja_044511, glysoja_013321, glysoja_014666, glysoja_049947, glysoja_039541, glysoja_008012, glysoja_015230, glysoja_020486, glysoja_041985, glysoja_021803, glysoja_015759, glysoja_039730, glysoja_043487, glysoja_006330, glysoja_037344,
glysoja_012304, glysoja_043194, glysoja_016789, glysoja_015369, glysoja_019273, glysoja_048358, glysoja_035954, glysoja_030310, glysoja_035029, glysoja_027510, glysoja_039819, glysoja_031452, glysoja_032224, glysoja_022796, glysoja_012929, glysoja_047341, glysoja_006042, glysoja_002137, glysoja_030047, glysoja_038217, glysoja_028208, glysoja_020056, glysoja_045959, glysoja_032816, glysoja_015679,
glysoja_028916, glysoja_002758, glysoja_013939, glysoja_048050, glysoja_044225, glysoja_027087, glysoja_019734, glysoja_038721, glysoja_017869, glysoja_040448, glysoja_011070, glysoja_045673, glysoja_047181, glysoja_025463, glysoja_022764, glysoja_002248, glysoja_019548, glysoja_019770, glysoja_017888, glysoja_014880, glysoja_043837, glysoja_003866, glysoja_003780, glysoja_019159, glysoja_034136,
glysoja_021108, glysoja_008157, glysoja_027937, glysoja_033987, glysoja_027548, glysoja_028797, glysoja_007979, glysoja_023410, glysoja_004198, glysoja_009675, glysoja_032506, glysoja_030241, glysoja_030096, glysoja_037172, glysoja_007933, glysoja_043990, glysoja_044560, glysoja_013178, glysoja_027976, glysoja_026924, glysoja_038963, glysoja_005165, glysoja_020403, glysoja_011239, glysoja_013380,
glysoja_015734, glysoja_031868, glysoja_048034, glysoja_025485, glysoja_009281, glysoja_015298, glysoja_041690, glysoja_001819, glysoja_038879, glysoja_005236, glysoja_044906, glysoja_050084, glysoja_045292, glysoja_041073, glysoja_016283, glysoja_030324, glysoja_040501, glysoja_046651, glysoja_030907, glysoja_014526, glysoja_038068, glysoja_010990, glysoja_001105, glysoja_017498, glysoja_049310,
glysoja_014316, glysoja_012337, glysoja_018746, glysoja_030354, glysoja_028299, glysoja_043789, glysoja_018339, glysoja_008460, glysoja_034983, glysoja_028475, glysoja_004334, glysoja_032247, glysoja_016980, glysoja_019437, glysoja_042482, glysoja_004199, glysoja_007972, glysoja_006204, glysoja_014801, glysoja_032710, glysoja_011343, glysoja_029797, glysoja_021961, glysoja_015012, glysoja_014733,
glysoja_037893, glysoja_046505, glysoja_029370, glysoja_029901, glysoja_039725, glysoja_021628, glysoja_004831, glysoja_024384, glysoja_020009, glysoja_030859, glysoja_039814, glysoja_009234, glysoja_003410, glysoja_040994, glysoja_030520, glysoja_012822, glysoja_046934, glysoja_001456, glysoja_035916, glysoja_020789, glysoja_014905, glysoja_035302, glysoja_021895, glysoja_026255, glysoja_006949,
glysoja_035258, glysoja_045843, glysoja_019780, glysoja_048183, glysoja_003652, glysoja_031517, glysoja_031620, glysoja_013898, glysoja_035599, glysoja_000179, glysoja_017390, glysoja_016641, glysoja_042186, glysoja_045639, glysoja_040398, glysoja_049216, glysoja_029055, glysoja_034844, glysoja_041278, glysoja_029896, glysoja_032325, glysoja_041372, glysoja_027468, glysoja_001959

Regulon: glysoja_014241 targets
